L-isoleucine biosynthesis in Nitratireductor pacificus pht-3B

Class: Amino-acid biosynthesis. Proteins placed by automatic annotation (unreviewed entries).

Sub-pathway: 2-oxobutanoate from L-threonine
Step 1 of 1: threonine ammonia-lyase (EC 4.3.1.19). Genes: ilvA (NA2_01335, K2LT65)
  L-threonine = 2-oxobutanoate + NH4(+) [RHEA:22108]

Sub-pathway: 2-oxobutanoate from pyruvate
Step 1 of 3: (R)-citramalate synthase (EC 2.3.3.21). Genes: NA2_03877 (K2N8C6)
  pyruvate + acetyl-CoA + H2O = (3R)-citramalate + CoA + H(+) [RHEA:19045]

Sub-pathway: L-isoleucine from 2-oxobutanoate
Step 1 of 4: acetolactate synthase (EC 2.2.1.6). Genes: ilvH (NA2_00685, K2LSU9), NA2_00680 (K2N9N4)
  2 pyruvate + H(+) = (2S)-2-acetolactate + CO2 [RHEA:25249]
Step 2 of 4: ketol-acid reductoisomerase (NADP(+)) (EC 1.1.1.86); ketol-acid reductoisomerase [NAD(P)(+)] (EC 1.1.1.383). Genes: ilvC (NA2_00735, K2LSV8)
  (2R)-2,3-dihydroxy-3-methylbutanoate + NADP(+) = (2S)-2-acetolactate + NADPH + H(+) [RHEA:22068]
  (2R,3R)-2,3-dihydroxy-3-methylpentanoate + NADP(+) = (S)-2-ethyl-2-hydroxy-3-oxobutanoate + NADPH + H(+) [RHEA:13493]
Step 3 of 4: dihydroxy-acid dehydratase (EC 4.2.1.9). Genes: ilvD (NA2_10348, K2N3L9)
  (2R)-2,3-dihydroxy-3-methylbutanoate = 3-methyl-2-oxobutanoate + H2O [RHEA:24809]
  (2R,3R)-2,3-dihydroxy-3-methylpentanoate = (S)-3-methyl-2-oxopentanoate + H2O [RHEA:27694]
Step 3 of 4: dihydroxy-acid dehydratase (EC 4.2.1.9). Genes: ilvD (NA2_20502, K2MIE6)
  (2R,3R)-2,3-dihydroxy-3-methylpentanoate = (S)-3-methyl-2-oxopentanoate + H2O [RHEA:27694]
  (2R)-2,3-dihydroxy-3-methylbutanoate = 3-methyl-2-oxobutanoate + H2O [RHEA:24809]
Step 4 of 4: branched-chain-amino-acid transaminase (EC 2.6.1.42). Genes: ilvE (NA2_19086, K2MZ41)
  L-isoleucine + 2-oxoglutarate = (S)-3-methyl-2-oxopentanoate + L-glutamate [RHEA:24801]
  L-leucine + 2-oxoglutarate = 4-methyl-2-oxopentanoate + L-glutamate [RHEA:18321]
  L-valine + 2-oxoglutarate = 3-methyl-2-oxobutanoate + L-glutamate [RHEA:24813]
